A KEGG organism pathway
Organism: Bacillus rugosus (Prokaryotes > Bacteria > Bacilli > Bacillus)
The steps and any description are KEGG's general ones. This genome's genes are matched to them by orthology.

[Genes]
- rpoB (M0696_00680): DNA-directed RNA polymerase subunit beta [K03043; EC 2.7.7.6]
- rpoC (M0696_00685): DNA-directed RNA polymerase subunit beta' [K03046; EC 2.7.7.6]
- M0696_00860: DNA-directed RNA polymerase subunit alpha [K03040; EC 2.7.7.6]
- rpoZ (M0696_08525): DNA-directed RNA polymerase subunit omega [K03060; EC 2.7.7.6]
- rpoE (M0696_18895): DNA-directed RNA polymerase subunit delta [K03048]

The pathway described above: RNA polymerase - Bacillus rugosus
KEGG pathway bry03020
Class: Genetic Information Processing > Transcription
